Organism: Medicago truncatula
Source: PlantRegMap
Method: promoter motif matches that lie in conserved elements or pass the FunTFBS conservation filter

Targets with a functional binding site (FunTFBS) (81):
Medtr3g037390, Medtr4g113600, Medtr7g032240, Medtr2g034550, Medtr4g053530, Medtr4g112570, Medtr1g019760, Medtr2g084270, Medtr5g007030, Medtr1g090780, Medtr3g090900, Medtr4g122880, Medtr4g094508, Medtr1g492910, Medtr1g014710, Medtr4g102440, Medtr4g134780, Medtr1g068930, Medtr8g104410, Medtr2g064650, Medtr1g108770, Medtr2g096640, Medtr5g084930, Medtr2g090060, Medtr2g096100,
Medtr4g005930, Medtr1g009980, Medtr7g109340, Medtr4g054960, Medtr0001s0190, Medtr4g095310, Medtr4g080083, Medtr4g100630, Medtr7g071110, Medtr3g464580, Medtr2g101820, Medtr6g045260, Medtr8g021330, Medtr3g056565, Medtr5g095740, Medtr8g099195, Medtr3g064040, Medtr3g108910, Medtr4g075640, Medtr1g083670, Medtr3g065570, Medtr3g098430, Medtr4g112580, Medtr7g109070, Medtr8g024260,
Medtr8g066093, Medtr4g086190, Medtr1g012370, Medtr2g013310, Medtr8g085370, Medtr5g054100, Medtr1g087330, Medtr1g115490, Medtr2g104750, Medtr4g080790, Medtr3g096555, Medtr8g077000, Medtr5g014490, Medtr3g116770, Medtr8g028150, Medtr4g108880, Medtr2g035740, Medtr1g008970, Medtr6g012870, Medtr4g007300, Medtr5g008460, Medtr8g014740, Medtr3g106700, Medtr8g063500, Medtr4g085550,
Medtr1g019360, Medtr3g104310, Medtr8g095680, Medtr2g029120, Medtr3g083980, Medtr3g064930

Targets with a motif in a conserved element (269):
Medtr1g060620, Medtr1g067320, Medtr4g061827, Medtr5g091200, Medtr8g063410, Medtr8g099795, Medtr5g020230, Medtr2g016280, Medtr2g011690, Medtr2g026670, Medtr1g110220, Medtr1g102780, Medtr1g104710, Medtr1g013600, Medtr1g059990, Medtr1g102830, Medtr1g051175, Medtr1g076190, Medtr7g111260, Medtr0370s0010, Medtr1g102810, Medtr4g104620, Medtr3g115220, Medtr5g023150, Medtr2g017825,
Medtr1g098620, Medtr1g115950, Medtr1g102360, Medtr7g069980, Medtr1g098615, Medtr3g104390, Medtr7g114660, Medtr2g071740, Medtr8g089420, Medtr0021s0190, Medtr4g063280, Medtr5g083340, Medtr1g090350, Medtr3g086940, Medtr1g041585, Medtr5g015090, Medtr4g108370, Medtr4g130490, Medtr1g100090, Medtr5g032070, Medtr4g063040, Medtr0002s0270, Medtr3g103300, Medtr3g092780, Medtr4g119860,
Medtr4g071180, Medtr3g069030, Medtr7g092420, Medtr3g100230, Medtr3g099010, Medtr1g057650, Medtr2g436400, Medtr4g008100, Medtr6g026850, Medtr3g104600, Medtr7g100335, Medtr6g084120, Medtr3g114530, Medtr3g104700, Medtr7g111350, Medtr2g010460, Medtr4g007130, Medtr8g468330, Medtr0182s0050, Medtr0009s0120, Medtr1g097955, Medtr8g027100, Medtr4g129270, Medtr4g048040, Medtr2g019630,
Medtr5g081950, Medtr7g022840, Medtr4g068370, Medtr8g089685, Medtr2g027290, Medtr4g029540, Medtr5g072020, Medtr2g006520, Medtr3g102310, Medtr1g069920, Medtr6g024145, Medtr2g025520, Medtr5g006670, Medtr5g089490, Medtr3g112190, Medtr1g062200, Medtr1g112810, Medtr3g094740, Medtr3g061520, Medtr1g072790, Medtr3g093050, Medtr4g108590, Medtr5g085380, Medtr4g124650, Medtr4g036620,
Medtr4g011020, Medtr4g063570, Medtr2g098160, Medtr5g096570, Medtr3g117270, Medtr2g019345, Medtr3g435480, Medtr5g024180, Medtr8g075190, Medtr3g112420, Medtr4g063275, Medtr1g076500, Medtr8g046260, Medtr4g063990, Medtr3g463750, Medtr1g041155, Medtr7g059255, Medtr1g014270, Medtr4g064983, Medtr4g061270, Medtr0021s0200, Medtr6g016680, Medtr8g013720, Medtr1g098700, Medtr4g134210,
Medtr3g092050, Medtr3g109650, Medtr5g083960, Medtr7g056117, Medtr4g072990, Medtr5g081880, Medtr1g039010, Medtr3g109380, Medtr5g046110, Medtr4g101450, Medtr8g088720, Medtr3g093970, Medtr7g067490, Medtr8g058520, Medtr6g004770, Medtr8g030920, Medtr7g062260, Medtr7g103030, Medtr0311s0010, Medtr1g104720, Medtr0016s0020, Medtr3g103360, Medtr4g087410, Medtr3g105595, Medtr6g015350,
Medtr3g110630, Medtr4g064020, Medtr4g118845, Medtr8g069760, Medtr3g069570, Medtr8g027985, Medtr1g090817, Medtr3g037730, Medtr1g007860, Medtr3g035130, Medtr7g075860, Medtr5g085200, Medtr5g094650, Medtr4g088150, Medtr4g061920, Medtr3g073240, Medtr4g072980, Medtr7g116540, Medtr3g105200, Medtr3g024190, Medtr1g115240, Medtr3g109870, Medtr1g061120, Medtr4g116190, Medtr4g063200,
Medtr3g053980, Medtr7g087760, Medtr5g064117, Medtr7g023750, Medtr3g077950, Medtr4g016730, Medtr8g102830, Medtr1g094045, Medtr1g087520, Medtr7g099610, Medtr5g016100, Medtr3g106710, Medtr1g116947, Medtr2g008750, Medtr7g055910, Medtr7g072310, Medtr3g064940, Medtr3g114870, Medtr6g088500, Medtr3g090940, Medtr4g131020, Medtr4g119630, Medtr8g092170, Medtr1g012620, Medtr3g118020,
Medtr4g049650, Medtr6g085070, Medtr8g096700, Medtr4g134220, Medtr5g096530, Medtr4g056600, Medtr7g039320, Medtr3g090955, Medtr2g013780, Medtr4g050850, Medtr7g069480, Medtr3g108700, Medtr0082s0090, Medtr6g024090, Medtr4g107290, Medtr3g463610, Medtr4g064005, Medtr8g077860, Medtr3g090760, Medtr6g083900, Medtr2g096330, Medtr3g116760, Medtr1g071260, Medtr3g063050, Medtr3g095840,
Medtr1g037460, Medtr2g073370, Medtr3g024170, Medtr7g007010, Medtr3g088040, Medtr7g070220, Medtr1g095580, Medtr4g128930, Medtr3g085370, Medtr3g110405, Medtr7g013730, Medtr3g088795, Medtr7g086370, Medtr3g096525, Medtr7g092820, Medtr7g090930, Medtr3g110395, Medtr1g090380, Medtr8g073345, Medtr8g066770, Medtr6g081320, Medtr1g086050, Medtr2g071760, Medtr3g104810, Medtr4g104840,
Medtr7g085220, Medtr1g096200, Medtr1g115285, Medtr3g101780, Medtr2g080010, Medtr1g025655, Medtr3g064980, Medtr3g031830, Medtr4g125600, Medtr3g035660, Medtr4g124080, Medtr5g029650, Medtr3g109922, Medtr7g055873, Medtr5g008850, Medtr2g105150, Medtr1g102570, Medtr4g063240, Medtr1g082760

Regulon: Medtr1g080920 targets
